D-Amino acid metabolism - Cyclopterus lumpus (lumpfish)
KEGG pathway clum00470
Organism: Cyclopterus lumpus (lumpfish) (Eukaryotes > Animals > Fishes > other Teleostei)
Projected from a reference pathway through KEGG orthologs, so not all of it need apply to this organism.
Class: Metabolism > Metabolism of other amino acids

Reactions
  cis-4-Hydroxy-D-proline => 1-Pyrroline-4-hydroxy-2-carboxylate. cis-4-Hydroxy-D-proline + Oxygen <=> 1-Pyrroline-4-hydroxy-2-carboxylate + Hydrogen peroxide (R04221, EC 1.4.3.3). Catalysed by D-amino-acid oxidase: 117736257.
  D-Ornithine => 5-Amino-2-oxopentanoic acid. D-Ornithine + H2O + Oxygen <=> 5-Amino-2-oxopentanoic acid + Ammonia + Hydrogen peroxide (R02457, EC 1.4.3.3). Catalysed by D-amino-acid oxidase: 117736257.
  D-Arginine => 5-Guanidino-2-oxopentanoate. D-Arginine + H2O + Oxygen <=> 5-Guanidino-2-oxopentanoate + Ammonia + Hydrogen peroxide (R02923, EC 1.4.3.3). Catalysed by D-amino-acid oxidase: 117736257.
  D-Aspartate => Oxaloacetate. D-Aspartate + H2O + Oxygen <=> Oxaloacetate + Ammonia + Hydrogen peroxide (R00359, EC 1.4.3.1). Catalysed by D-aspartate oxidase: ddo (117751130).
  D-Glutamine => D-Glutamate. D-Glutamine + H2O <=> D-Glutamate + Ammonia (R01579, EC 3.5.1.2). Catalysed by glutaminase: gls2b (117731286), 117732984, 117741859, glsb (117750176).
  D-Glutamate => 5-Oxo-D-proline. D-Glutamate <=> 5-Oxo-D-proline + H2O (R01583, EC 4.2.1.48). Catalysed by D-glutamate cyclase: dglucy (117751300).
  D-Serine <=> Pyruvate. D-Serine <=> Pyruvate + Ammonia (R00221, EC 4.3.1.18). Catalysed by D-serine ammonia-lyase: zgc:162816 (117746301).
  D-Proline => 1-Pyrroline-2-carboxylate. D-Proline + Oxygen <=> 1-Pyrroline-2-carboxylate + Hydrogen peroxide (R02894, EC 1.4.3.3). Catalysed by D-amino-acid oxidase: 117736257.
